Chromatin organisation
Brassica oleracea, MapMan bin assignment (PLAZA 5.0)

Identifier: 12
Child terms with annotated genes: Chromatin organisation > chromatin structure (98); Chromatin organisation > histone chaperone activities (34); Chromatin organisation > post-translational histone modification (265); Chromatin organisation > nucleosome remodeling (130); Chromatin organisation > DNA methylation (107); Chromatin organisation > organelle machinery (8)

Chromatin organisation > chromatin structure (98):
- BolC1t00105H
- BolC1t00327H
- BolC1t01827H
- BolC1t02198H
- BolC1t02277H
- BolC1t04316H
- BolC1t04835H
- BolC2t06053H
- BolC2t06403H
- BolC2t07300H
- BolC2t07303H
- BolC2t07328H
- BolC2t07698H
- BolC2t08620H
- BolC2t09317H
- BolC2t11703H
- BolC2t11888H
- BolC2t12139H
- BolC2t12353H
- BolC3t13031H
- BolC3t13064H
- BolC3t13726H
- BolC3t13777H
- BolC3t13785H
- BolC3t13798H
- BolC3t14398H
- BolC3t14833H
- BolC3t14951H
- BolC3t15484H
- BolC3t15486H
- BolC3t17415H
- BolC3t18544H
- BolC3t18889H
- BolC3t19292H
- BolC3t19293H
- BolC3t21330H
- BolC3t21408H
- BolC4t22639H
- BolC4t23526H
- BolC4t23747H
- BolC4t25371H
- BolC4t25459H
- BolC4t25720H
- BolC4t25743H
- BolC4t27315H
- BolC4t27320H
- BolC4t27474H
- BolC4t27844H
- BolC5t29085H
- BolC5t29264H
- BolC5t29338H
- BolC5t29386H
- BolC5t29451H
- BolC5t30631H
- BolC5t32030H
- BolC5t33078H
- BolC5t34121H
- BolC6t35900H
- BolC6t36142H
- BolC6t36602H
- BolC6t37348H
- BolC6t37407H
- BolC6t38372H
- BolC6t40044H
- BolC7t40969H
- BolC7t42826H
- BolC7t44628H
- BolC7t45180H
- BolC7t46551H
- BolC8t46960H
- BolC8t47138H
- BolC8t48666H
- BolC8t48873H
- BolC8t48892H
- BolC8t49661H
- BolC8t50000H
- BolC8t50324H
- BolC8t50500H
- BolC8t50505H
- BolC8t52505H
- BolC8t52562H
- BolC8t52735H
- BolC9t53513H
- BolC9t53688H
- BolC9t53853H
- BolC9t53948H
- BolC9t54235H
- BolC9t54264H
- BolC9t55416H
- BolC9t56405H
- BolC9t56469H
- BolC9t57376H
- BolC9t57518H
- BolC9t58108H
- BolC9t58112H
- BolC9t58251H
- BolC9t59474H
- BolC9t59475H

Chromatin organisation > histone chaperone activities (34):
- BolC1t00211H
- BolC5t34069H
- BolC9t54373H
- BolC9t57860H
- BolC2t09477H
- BolC9t54366H
- BolC6t38999H
- BolC8t51818H
- BolC2t07461H
- BolC7t44284H
- BolC8t48653H
- BolC9t56451H
- BolC3t18416H
- BolC7t40663H
- BolC9t54207H
- BolC6t39092H
- BolC8t49519H
- BolC7t40654H
- BolC1t00934H
- BolC3t13893H
- BolC3t15827H
- BolC9t57701H
- BolC2t11547H
- BolC7t41103H
- BolC5t30420H
- BolC8t51816H
- BolC3t19166H
- BolC3t13966H
- BolC1t00600H
- BolC6t40165H
- BolC2t08342H
- BolC6t38271H
- BolC1t02117H
- BolC3t20224H

Chromatin organisation > post-translational histone modification (265):
BolC9t54546H, BolC3t17608H, BolC5t34936H, BolC6t38978H, BolC5t34700H, BolC4t24149H, BolC7t44867H, BolC5t29610H, BolC2t10837H, BolC3t16348H, BolC9t59766H, BolC3t14049H, BolC4t24380H, BolC7t40898H, BolC7t43223H, BolC6t38185H, BolC3t13501H, BolC5t33437H, BolC6t39465H, BolC3t16150H, BolC1t00500H, BolC2t07179H, BolC3t18794H, BolC4t23547H, BolC3t19205H,
BolC7t40914H, BolC7t41659H, BolC7t44725H, BolC5t30372H, BolC2t10499H, BolC3t17246H, BolC8t49565H, BolC2t12555H, BolC8t49958H, BolC6t36490H, BolC6t37953H, BolC8t52122H, BolC9t54895H, BolC8t50370H, BolC6t36852H, BolC9t53575H, BolC3t17718H, BolC5t34623H, BolC6t35598H, BolC5t30213H, BolC3t20685H, BolC9t55397H, BolC9t59534H, BolC6t40119H, BolC1t03393H,
BolC4t22172H, BolC3t19074H, BolC1t04267H, BolC3t14300H, BolC8t48838H, BolC8t51100H, BolC5t35036H, BolC9t58786H, BolC8t48883H, BolC2t12094H, BolC2t07182H, BolC6t35797H, BolC2t07150H, BolC4t27235H, BolC4t25516H, BolC2t07461H, BolC1t02987H, BolC3t15361H, BolC9t53091H, BolC9t60053H, BolC9t53977H, BolC4t22268H, BolC7t46227H, BolC3t18606H, BolC8t49955H,
BolC1t00282H, BolC8t51978H, BolC8t49140H, BolC3t15292H, BolC4t22463H, BolC3t21156H, BolC9t53027H, BolC8t48357H, BolC1t02722H, BolC7t43836H, BolC9t58436H, BolC4t26841H, BolC3t19078H, BolC2t12082H, BolC2t09917H, BolC2t09259H, BolC3t16735H, BolC5t34083H, BolC3t20017H, BolC5t29489H, BolC3t17233H, BolC5t30905H, BolC3t13714H, BolC7t41583H, BolC6t39942H,
BolC9t54001H, BolC6t40246H, BolC2t09627H, BolC5t33069H, BolC4t28751H, BolC7t46352H, BolC1t01487H, BolC5t33495H, BolC3t18610H, BolC5t28913H, BolC7t42457H, BolC1t03619H, BolC4t25896H, BolC3t13703H, BolC7t46060H, BolC3t13287H, BolC2t07186H, BolC4t25848H, BolC3t18143H, BolC3t15589H, BolC8t49807H, BolC2t08189H, BolC4t27881H, BolC4t21705H, BolC9t53896H,
BolC1t05736H, BolC7t46170H, BolC4t22882H, BolC4t23529H, BolC4t26866H, BolC9t56896H, BolC2t06833H, BolC4t22137H, BolC1t05038H, BolC9t53826H, BolC6t35774H, BolC3t13177H, BolC2t07184H, BolC2t06677H, BolC3t12968H, BolC7t42611H, BolC9t57210H, BolC2t08422H, BolC7t45620H, BolC2t06242H, BolC9t57860H, BolC1t00178H, BolC8t52832H, BolC5t33056H, BolC5t29989H,
BolC1t05329H, BolC4t24843H, BolC3t13474H, BolC5t31157H, BolC6t37811H, BolC6t40307H, BolC1t01583H, BolC2t06368H, BolC8t48922H, BolC9t55940H, BolC2t11770H, BolC1t04310H, BolC3t16875H, BolC7t45003H, BolC3t13893H, BolC7t43183H, BolC9t58477H, BolC5t30478H, BolC7t45201H, BolC3t13944H, BolC3t16918H, BolC2t06338H, BolC9t60003H, BolC5t32893H, BolC8t49489H,
BolC8t49377H, BolC9t59245H, BolC4t25712H, BolC3t20995H, BolC5t32152H, BolC1t02518H, BolC1t05797H, BolC1t00958H, BolC9t54380H, BolC5t34233H, BolC9t53720H, BolC9t59599H, BolC7t43591H, BolC2t07045H, BolC4t28666H, BolC5t34964H, BolC1t05843H, BolC3t18230H, BolC3t20200H, BolC6t40164H, BolC1t05157H, BolC5t29430H, BolC3t18201H, BolC7t44715H, BolC9t53026H,
BolC4t22280H, BolC7t44742H, BolC3t15306H, BolC9t53830H, BolC5t33065H, BolC8t48194H, BolC9t55563H, BolC8t51417H, BolC4t27967H, BolC3t13094H, BolC5t33070H, BolC5t31187H, BolC7t41696H, BolC8t49295H, BolC9t58721H, BolC9t58299H, BolC1t01501H, BolC8t51826H, BolC3t16152H, BolC2t06463H, BolC9t59740H, BolC7t41762H, BolC2t07554H, BolC3t21194H, BolC4t22806H,
BolC7t43408H, BolC1t00599H, BolC2t06883H, BolC9t55773H, BolC3t17563H, BolC5t31718H, BolC1t00876H, BolC6t38755H, BolC3t17684H, BolC1t05951H, BolC6t40305H, BolC9t58264H, BolC7t40630H, BolC3t14388H, BolC3t18225H, BolC7t44488H, BolC3t16816H, BolC4t25515H, BolC8t52490H, BolC3t19079H, BolC4t27471H, BolC1t05042H, BolC3t12826H, BolC9t59541H, BolC5t34984H,
BolC8t49972H, BolC9t54256H, BolC3t14964H, BolC8t48413H, BolC8t52836H, BolC3t16686H, BolC7t45657H, BolC8t52529H, BolC9t54827H, BolC5t34353H, BolC7t45709H, BolC5t32951H, BolC2t09626H, BolC1t01397H, BolC1t05262H

Chromatin organisation > nucleosome remodeling (130):
BolC3t18499H BolC8t51169H BolC4t25515H BolC7t43215H BolC9t59134H BolC8t52793H BolC7t41103H BolC7t42930H BolC9t53461H BolC5t35150H BolC4t21693H BolC1t00637H BolC5t33616H BolC6t37868H BolC7t46372H BolC5t29111H BolC5t33174H BolC9t58993H BolC4t25516H BolC7t43142H BolC4t22225H BolC4t21705H BolC1t00014H BolC4t28751H BolC1t03389H
BolC3t13249H BolC3t21028H BolC8t49531H BolC8t50179H BolC5t34665H BolC6t39138H BolC9t58802H BolC3t14513H BolC1t03491H BolC4t22767H BolC9t55600H BolC8t50557H BolC4t24723H BolC1t00421H BolC9t57889H BolC4t22783H BolC5t29429H BolC3t15384H BolC1t05829H BolC5t31459H BolC9t60091H BolC8t49659H BolC5t32283H BolC9t54207H BolC2t06519H
BolC3t15443H BolC9t53358H BolC4t23252H BolC1t05642H BolC3t13155H BolC9t58299H BolC4t25380H BolC8t46975H BolC7t42829H BolC5t33330H BolC5t30436H BolC1t01606H BolC5t32746H BolC3t17369H BolC6t35669H BolC3t16508H BolC5t29116H BolC1t03743H BolC2t08426H BolC4t25064H BolC8t50882H BolC7t45681H BolC9t55932H BolC5t34177H BolC4t24249H
BolC2t07150H BolC3t20869H BolC2t07659H BolC8t51843H BolC4t28354H BolC1t00694H BolC1t05624H BolC1t05958H BolC3t13720H BolC3t13878H BolC6t40082H BolC3t18230H BolC8t49738H BolSC21t60256H BolC3t15450H BolC2t11839H BolC3t19784H BolC1t05593H BolC7t44753H BolC7t46109H BolC9t59283H BolC5t30651H BolC3t13719H BolC3t14077H BolC8t48454H
BolC7t44559H BolC5t34741H BolC9t57593H BolC5t30629H BolC7t40898H BolC2t09496H BolC3t12927H BolC9t59918H BolC3t14536H BolC2t06298H BolC5t34211H BolC7t43408H BolC1t05347H BolC9t58653H BolC9t53416H BolC8t49489H BolC9t59579H BolC3t13703H BolC5t30372H BolC3t14976H BolC2t07191H BolC9t57449H BolC3t21636H BolC4t27786H BolC8t51453H
BolC4t28700H BolC3t19092H BolC5t30767H BolC2t07461H BolC9t54126H

Chromatin organisation > DNA methylation (107):
BolC1t00257H, BolC1t00460H, BolC1t01280H, BolC1t01956H, BolC1t02247H, BolC1t02857H, BolC1t03263H, BolC1t03428H, BolC1t04546H, BolC1t04820H, BolC2t06179H, BolC2t06648H, BolC2t07102H, BolC2t07349H, BolC2t07721H, BolC2t11066H, BolC2t12402H, BolC3t12785H, BolC3t13088H, BolC3t13791H, BolC3t13827H, BolC3t14334H, BolC3t17015H, BolC3t17535H, BolC3t17979H,
BolC3t18385H, BolC3t18451H, BolC3t18824H, BolC3t18891H, BolC3t21121H, BolC4t22808H, BolC4t23152H, BolC4t23562H, BolC4t23947H, BolC4t24551H, BolC4t26803H, BolC4t27157H, BolC4t27428H, BolC4t27757H, BolC5t29202H, BolC5t29205H, BolC5t29705H, BolC5t30071H, BolC5t30084H, BolC5t30143H, BolC5t30451H, BolC5t32785H, BolC5t33112H, BolC5t33464H, BolC5t33830H,
BolC5t33907H, BolC5t34203H, BolC6t36616H, BolC6t38116H, BolC6t38548H, BolC6t38952H, BolC6t39394H, BolC6t39395H, BolC6t39768H, BolC7t40587H, BolC7t42812H, BolC7t43036H, BolC7t44409H, BolC7t44532H, BolC7t44926H, BolC7t45133H, BolC7t45880H, BolC7t46586H, BolC8t47260H, BolC8t47776H, BolC8t48040H, BolC8t48449H, BolC8t49301H, BolC8t49336H, BolC8t49997H,
BolC8t50042H, BolC8t50257H, BolC8t50539H, BolC8t51446H, BolC8t51587H, BolC8t51627H, BolC8t51837H, BolC8t52016H, BolC8t52175H, BolC8t52222H, BolC8t52681H, BolC9t53599H, BolC9t54052H, BolC9t54195H, BolC9t54812H, BolC9t56395H, BolC9t56822H, BolC9t58040H, BolC9t58041H, BolC9t58098H, BolC9t58352H, BolC9t58355H, BolC9t58368H, BolC9t58445H, BolC9t59090H,
BolC9t59364H, BolC9t59549H, BolC9t59930H, BolC9t59965H, BolC9t59999H, BolSC21t60260H, BolSC94t61275H

Chromatin organisation > organelle machinery (8):
BolC5t34993H, BolC5t31819H, BolC4t25659H, BolC5t32712H, BolC3t20882H, BolC7t46483H, BolC7t44080H, BolC1t00434H
